spermidine hydroxycinnamic acid conjugates biosynthesis

Organism: Trifolium pratense
Source: RedcloverCyc enzyme list, placed on PMN pathways by enzyme name (computationally predicted pathway/genome database)

Reaction steps:
1. 3 (E)-4-coumaroyl-CoA + spermidine => 3 H+ + tricoumaroyl spermidine + 3 coenzyme A (EC 2.3.1.M34; RXN-11257)
   enzyme: spermidine:4-coumaroyl-CoA N-acyltransferase, encoded by TP57577_TGAC_V2_GENE5448, TP57577_TGAC_V2_GENE13861, TP57577_TGAC_V2_GENE9246
2. tricoumaroyl spermidine + 3 reduced two electron carrier + 3 dioxygen => tricaffeoyl spermidine + 3 oxidized electron carrier + 3 H2O (EC 1.14.99; RXN-11260)
   no enzyme is linked to this step in the database
3. 3 (E)-caffeoyl-CoA + spermidine => 3 H+ + 3 coenzyme A + tricaffeoyl spermidine (EC 2.3.1.M34; RXN-11258)
   enzyme: spermidine:caffeoyl-CoA N-acyltransferase, encoded by TP57577_TGAC_V2_GENE5448, TP57577_TGAC_V2_GENE13861, TP57577_TGAC_V2_GENE9246
4. 3 S-adenosyl-L-methionine + tricaffeoyl spermidine => 3 H+ + triferuloyl spermidine + 3 S-adenosyl-L-homocysteine (EC 2.1.1; RXN-11261)
   no enzyme is linked to this step in the database
   follows step 2
5. 3 feruloyl-CoA + spermidine => 3 H+ + 3 coenzyme A + triferuloyl spermidine (EC 2.3.1.M34; RXN-11259)
   enzyme: spermidine:feruloyl-CoA N-acyltransferase, encoded by TP57577_TGAC_V2_GENE5448, TP57577_TGAC_V2_GENE13861, TP57577_TGAC_V2_GENE9246
6. triferuloyl spermidine + 3 dioxygen + 3 reduced two electron carrier => trihydroxyferuloyl spermidine + 3 H2O + 3 oxidized electron carrier (EC 1.14.99; RXN-11262)
   no enzyme is linked to this step in the database
   follows step 4
7. S-adenosyl-L-methionine + trihydroxyferuloyl spermidine => H+ + dihydroxyferuloyl-sinapoyl spermidine + S-adenosyl-L-homocysteine (EC 2.1.1; RXN-11263)
   no enzyme is linked to this step in the database

Genes (3): TP57577_TGAC_V2_GENE5448, TP57577_TGAC_V2_GENE13861, TP57577_TGAC_V2_GENE9246

Identifier: PWY-6442
Synonyms: spermidine phenylpropanoid conjugates biosynthesis; polyamine conjugates biosynthesis
Pathway class: Nitrogen-Containing Secondary Compound Biosynthesis
Evidence in the reference record: experimental
References: PMID 19077165, 19762055

Summary (from the reference record of this pathway):
Polyamine hydroxycinnamic acid conjugates (polyamine phenylpropanoid conjugates) belong to the larger group of hydroxycinnamic acid amides. Polyamine conjugates have been identified in flowers of many plant species. Their exact role has not been proved. They may offer pollen grains protection against environmental stresses such as UV irradiation as well as pathogen attack. The accumulation of polyamine conjugates in pollen has also been associated with fertility. Dihydroxyferuloyl-sinapoyl spermidine is the predominant polyamine conjugate found in Arabidopsis flowers buds [PMID 19077165]. The biosynthetic pathway leading to this spermidine conjugate has only been proposed recently. Biochemical and genetic data demonstrated the involvement of a spermidine hydroxycinnamoyl transferase (SHT), an O-methyltransferase (TSM1), and a cytochrome P450 monooxygenase (CYP98A8). Similar gene expression profiles were found for SHT, TSM1 and CYP98A8.
